Organism: Cucumis sativus L.
Source: MapMan bin assignment (PLAZA 5.0)

Genes assigned to this bin (1):
- CsaV3_7G001740

MapMan bin: Lipid metabolism > glycerolipid biosynthesis > phosphatidate > endoplasmic reticulum phosphatidate biosynthesis > glycerol-3-phosphate acyltransferase (GPAT9)
Identifier: 5.2.1.2.3
Parent bin: Lipid metabolism > glycerolipid biosynthesis > phosphatidate > endoplasmic reticulum phosphatidate biosynthesis
